Galactose metabolism - Halorhabdus sp. BNX81
KEGG pathway habn00052
Organism: Halorhabdus sp. BNX81 (Prokaryotes > Archaea > Methanobacteriota > Halorhabdus)
Projected from a reference pathway through KEGG orthologs, so not all of it need apply to this organism.
Class: Metabolism > Carbohydrate metabolism

Galactose degradation, Leloir pathway, galactose => alpha-D-glucose-1P (module M00632, partly present):
1) D-Galactose => alpha-D-Galactose. Reaction R10619. No gene is listed for this step.
2) alpha-D-Galactose => alpha-D-Galactose 1-phosphate. ATP + alpha-D-Galactose <=> ADP + alpha-D-Galactose 1-phosphate (R01092, EC 2.7.1.6). Catalysed by galactokinase: galK (HBNXHr_1550).
3) alpha-D-Galactose 1-phosphate + UDP-glucose <=> UDP-alpha-D-galactose + D-Glucose 1-phosphate. Reaction R00955. No gene is listed for this step.
4) UDP-alpha-D-galactose <=> UDP-glucose. UDP-glucose <=> UDP-alpha-D-galactose (R00291, EC 5.1.3.2). Catalysed by UDP-glucose 4-epimerase: galE (HBNXHr_0454), galE4 (HBNXHr_0601), galE5 (HBNXHr_1549).

Further reactions:
  2-Dehydro-3-deoxy-6-phospho-D-galactonate => D-Glyceraldehyde 3-phosphate. 2-Dehydro-3-deoxy-6-phospho-D-galactonate <=> Pyruvate + D-Glyceraldehyde 3-phosphate (R01064, EC 4.1.2.55). Catalysed by 2-dehydro-3-deoxy-phosphogluconate/2-dehydro-3-deoxy-6-phosphogalactonate aldolase: eda (HBNXHr_0282).
  D-Galactose <=> D-Tagatose (R13545, EC 5.3.1.4). Catalysed by L-arabinose isomerase: araA (HBNXHr_0438).
  Lactose => alpha-D-Glucose + D-Galactose. Lactose + H2O <=> alpha-D-Glucose + D-Galactose (R01678, EC 3.2.1.23). Catalysed by beta-galactosidase: lacZ (HBNXHr_2436).
  alpha-D-Glucose <=> alpha-D-Glucose 6-phosphate. ATP + alpha-D-Glucose <=> ADP + alpha-D-Glucose 6-phosphate (R01786, EC 2.7.1.2). Catalysed by glucokinase: nagC (HBNXHr_0148).
  Galactan => D-Galactose. Galactan + H2O <=> D-Galactose + Galactan (R01105, EC 3.2.1.23). Catalysed by beta-galactosidase: lacZ.
  Sucrose => D-Glucose + D-Fructose. Sucrose + H2O <=> D-Fructose + D-Glucose (R00801, EC 3.2.1.20). Catalysed by alpha-glucosidase: HBNXHr_0439.
  D-Glucose 1-phosphate <=> UDP-glucose. UTP + D-Glucose 1-phosphate <=> Diphosphate + UDP-glucose (R00289, EC 2.7.7.9). Catalysed by UTP--glucose-1-phosphate uridylyltransferase: galU (HBNXHr_0471).

Other genes on the map:
  kdgK (HBNXHr_1534): 2-dehydro-3-deoxygluconokinase [K28886; EC 2.7.1.178, 2.7.1.58]
  kdgK2 (HBNXHr_2282): 2-dehydro-3-deoxygluconokinase [K28886; EC 2.7.1.178, 2.7.1.58]
